Mycolic acid biosynthesis in Mycobacterium innocens

Class: Lipid metabolism. Proteins placed by automatic annotation (unreviewed entries).

Member: enoyl-[acyl-carrier-protein] reductase (NADH) (EC 1.3.1.9). Genes: inhA_3 (LAUMK13_02265, A0A498Q4M6)
  a 2,3-saturated acyl-CoA + NAD(+) = a (2E)-enoyl-CoA + NADH + H(+) [RHEA:18177]
  a 2,3-saturated acyl-[ACP] + NAD(+) = a (2E)-enoyl-[ACP] + NADH + H(+) [RHEA:10240]
Other members. Genes: kasA (LAUMK13_03230, A0A498Q7P1), kasB (LAUMK13_03231, A0A498Q8N2)
